A KEGG organism pathway
Organism: Actibacterium sp. EMB200-NS6 (Prokaryotes > Bacteria > Alphaproteobacteria > Actibacterium)
Projected from a reference pathway through KEGG orthologs, so not all of it need apply to this organism.
Only part of this genome's gene assignments is listed here.

Reactions
UDP-glucose => UDP-6-sulfoquinovose. UDP-glucose + Sulfite <=> UDP-6-sulfoquinovose + H2O (R05775, EC 3.13.1.1). Catalysed by UDP-sulfoquinovose synthase: TQ29_08390.
(2R)-3-Sulfolactate <=> 3-Sulfopyruvate. (2R)-3-Sulfolactate + NAD+ <=> 3-Sulfopyruvate + NADH + H+ (R07136, EC 1.1.1.37). Catalysed by malate dehydrogenase: TQ29_02430.

This pathway is Sulfoquinovose metabolism - Actibacterium sp. EMB200-NS6.
KEGG pathway con00566
